Pantothenate and CoA biosynthesis in Paraburkholderia fungorum
Subsystem of Paraburkholderia_fungorum_MAG_01__testmultiplegenomes_RAST_fbamodel_SEED_model (TheMEMOLab/SalmonMicrobialGenomeAtlas_SMGA), a genome-scale metabolic model of Paraburkholderia fungorum. It holds 10 reactions and 7 genes.
The model file names no subsystems; reactions are grouped by the subsystem or pathway that their identifiers have in BiGG, VMH, KEGG or MetaCyc, so a group may be only a fragment of its pathway.

1. 2,3-Dihydroxy-3-methylbutanoate hydro-lyase (rxn00898_c0), EC 4.2.1.9
   2,3-Dihydroxy-isovalerate → H2O + 3-Methyl-2-oxobutanoate  (cytosol_0)
   Genes: Paraburkholderia_fungorum_MAG_01__testmultiplegenomes.RAST.CDS.1281 or Paraburkholderia_fungorum_MAG_01__testmultiplegenomes.RAST.CDS.691

2. 5 10 Methylenetetrahydrofolate 3 methyl 2 oxobutanoate hydroxymethyltransferase (rxn00912_c0), EC 2.1.2.11
   H2O + 3-Methyl-2-oxobutanoate + 5-10-Methylenetetrahydrofolate ⇌ Tetrahydrofolate + 2-Dehydropantoate  (cytosol_0)
   Genes: Paraburkholderia_fungorum_MAG_01__testmultiplegenomes.RAST.CDS.1977

3. CoA:apo-[acyl-carrier-protein] pantetheinephosphotransferase (rxn06023_c0), EC 2.7.8.-, 2.7.8.7
   CoA + apo-ACP ⇌ Adenosine 3-5-bisphosphate + ACP  (cytosol_0)
   Genes: Paraburkholderia_fungorum_MAG_01__testmultiplegenomes.RAST.CDS.472

4. ATP:pantothenate 4'-phosphotransferase (rxn12510_c0), EC 2.7.1.33
   ATP + PAN → ADP + H+ + 4-phosphopantothenate  (cytosol_0)
   Genes: Paraburkholderia_fungorum_MAG_01__testmultiplegenomes.RAST.CDS.2422

5. 4 Phosphopantothenate L cysteine ligase (rxn09177_c0), EC 6.3.2.5
   CTP + L-Cysteine + 4-phosphopantothenate → PPi + CMP + 2 H+ + (R)-4'-Phosphopantothenoyl-L-cysteine  (cytosol_0)
   Genes: Paraburkholderia_fungorum_MAG_01__testmultiplegenomes.RAST.CDS.650

6. N-[(R)-4'-Phosphopantothenoyl]-L-cysteine carboxy-lyase (rxn02341_c0), EC 4.1.1.36
   H+ + (R)-4'-Phosphopantothenoyl-L-cysteine → CO2 + Phosphopantetheine  (cytosol_0)
   Genes: Paraburkholderia_fungorum_MAG_01__testmultiplegenomes.RAST.CDS.650

7. ATP:pantetheine-4'-phosphate adenylyltransferase (rxn02175_c0), EC 2.7.7.3
   ATP + Phosphopantetheine → PPi + Dephospho-CoA  (cytosol_0)
   Genes: Paraburkholderia_fungorum_MAG_01__testmultiplegenomes.RAST.CDS.2333

8. 4 Phosphopantothenate L cysteine ligase (rxn12512_c0), EC 6.3.2.5, 6.3.2.51
   ATP + L-Cysteine + 4-phosphopantothenate → PPi + AMP + 2 H+ + (R)-4'-Phosphopantothenoyl-L-cysteine  (cytosol_0)
   Genes: Paraburkholderia_fungorum_MAG_01__testmultiplegenomes.RAST.CDS.650

9. ATP:pantothenate 4'-phosphotransferase (rxn03047_c0), EC 2.7.1.33
   ATP + N-Pantothenoylcysteine → ADP + H+ + (R)-4'-Phosphopantothenoyl-L-cysteine  (cytosol_0)
   Genes: Paraburkholderia_fungorum_MAG_01__testmultiplegenomes.RAST.CDS.2422

10. ATP:pantothenate 4'-phosphotransferase (rxn02128_c0), EC 2.7.1.33, 2.7.1.34
   ATP + Pantetheine → ADP + H+ + Phosphopantetheine  (cytosol_0)
   Genes: Paraburkholderia_fungorum_MAG_01__testmultiplegenomes.RAST.CDS.2422